stachyose degradation

Organism: Malus domestica
Source: MdomesticaCyc enzyme list, placed on PMN pathways by enzyme name (computationally predicted pathway/genome database)

Identifier: PWY-6527
Pathway class: Sugar Degradation
Evidence in the reference record: computational

Summary (from the reference record of this pathway):
Translocation of raffinose and stachyose is pronounced in members of the Cucurbitaceae family. One of the photosynthetic products in Cucurbitaceae is translocated as raffinose and stachyose [PMID 12943544]. Galactose metabolism in fruits is poorly understood as compared to sucrose metabolism, Cucurbitaceae plants are excellent models to elucidate the various pathways of galactose metabolism, particularly those involved in fruit ripening [PMID 16829585]. This pathway describes the degradation of stachyose and raffinose and recruitment of α-D-galactose into the fruit sink where a series of enzymes phosphorylate them. Free galactose is not present in the sink tissues. The raffinose and stachyose oligosaccharides are first subjected to α-galactosidase activity, which release free galactose into the sink tissue. The pathway begins by the hydrolytic removal of α-D-galactose and is translocated into the fruit sink [PMID 16662141].

Steps:
1. stachyose + H2O => raffinose + α-D-galactopyranose (EC 3.2.1.22; RXN-11501)
   no enzyme is linked to this step in the database
2. raffinose + H2O => α-D-galactopyranose + sucrose (EC 3.2.1; RXN-11502)
   no enzyme is linked to this step in the database
3. α-D-galactopyranose + ATP => H+ + α-D-galactose 1-phosphate + ADP (EC 2.7.1.6; GALACTOKIN-RXN)
   enzyme: galactokinase, encoded by MD09G1275000, MD13G1150000, MD16G1150400
   follows step 4
4. H+ + α-D-galactose 1-phosphate + UTP => UDP-α-D-galactose + diphosphate (EC 2.7.7.10, 2.7.7.64; UTPHEXPURIDYLYLTRANS-RXN)
   enzyme: UDP-galactose pyrophosphorylase, encoded by MD15G1133100
   follows step 5
5. UDP-α-D-galactose <=> UDP-α-D-glucose (EC 5.1.3.2; UDPGLUCEPIM-RXN)
   enzyme: UDP-glucose 4-epimerase, encoded by MD04G1064600, MD06G1108600, MD14G1129500, MD16G1150400
6. UDP-α-D-glucose + α-D-galactose 1-phosphate => UDP-α-D-galactose + α-D-glucopyranose 1-phosphate (EC 2.7.7.12; GALACTURIDYLYLTRANS-RXN)
   enzyme: UDP-glucose:alpha-D-galactose-1-phosphate uridylyltransferase, encoded by MD12G1003100
   follows step 3
7. α-D-glucopyranose 1-phosphate + UTP + H+ <=> UDP-α-D-glucose + diphosphate (EC 2.7.7.64, 2.7.7.9; GLUC1PURIDYLTRANS-RXN)
   no enzyme is linked to this step in the database
   follows step 5, 3

Genes (8): MD09G1275000, MD13G1150000, MD16G1150400, MD15G1133100, MD04G1064600, MD06G1108600, MD14G1129500, MD12G1003100
